Organism: Deinococcus cellulosilyticus NBRC 106333 = KACC 11606. Proteins placed by automatic annotation (unreviewed entries).

Other members. Genes: nasB (DC3_40860, A0A511N7Q9)

Pathway: nitrate reduction (assimilation) (nitrogen metabolism) in Deinococcus cellulosilyticus NBRC 106333 = KACC 11606.
